# Integrated stress response (ISR) signaling pathway - Desulfurococcus amylolyticus 1221n
KEGG pathway dka04156
Organism: Desulfurococcus amylolyticus 1221n (Prokaryotes > Archaea > Thermoproteota > Desulfurococcus)
The steps and any description are KEGG's general ones. This genome's genes are matched to them by orthology.
Class: Cellular Processes > Cell growth and death

[Genes]
DKAM_1424: translation initiation factor IF-2 subunit alpha [K03237]
DKAM_1083: putative translation initiation factor aIF-2, beta subunit [K03238]
DKAM_1347: translation initiation factor IF-2 subunit gamma [K03242]
DKAM_R0012: tRNA-Met [K14230]
DKAM_R0017: tRNA-Met [K14230]
DKAM_R0038: tRNA-Met [K14230]
DKAM_1033: Thermosome subunit alpha [K04077; EC 5.6.1.7]
DKAM_1261: Thermosome subunit beta [K04077; EC 5.6.1.7]
